L-cysteine biosynthesis in Neogobius melanostomus

Class: Amino-acid biosynthesis. Proteins placed by automatic annotation (unreviewed entries).

Sub-pathway: L-cysteine from L-homocysteine and L-serine
Step 1 of 2: cystathionine beta-synthase (EC 4.2.1.22). Genes: ENSNMLG00000013617.1 (A0A8C6THQ4), ENSNMLG00000022815.1 (A0A8C6UQ90)
  L-homocysteine + L-serine = L,L-cystathionine + H2O [RHEA:10112]
Step 2 of 2: cystathionine gamma-lyase (EC 4.4.1.1); homocysteine desulfhydrase (EC 4.4.1.2). Genes: ENSNMLG00000003004.1 (A0A8C6SEU5)
  L,L-cystathionine + H2O = 2-oxobutanoate + L-cysteine + NH4(+) [RHEA:14005]
  L-homocysteine + H2O = 2-oxobutanoate + hydrogen sulfide + NH4(+) + H(+) [RHEA:14501]
  L-cysteine + H2O = hydrogen sulfide + pyruvate + NH4(+) + H(+) [RHEA:24931]
  L-homoserine = 2-oxobutanoate + NH4(+) [RHEA:24923]
  L-selenocystathionine + H2O = L-selenocysteine + 2-oxobutanoate + NH4(+) [RHEA:31151]
Step 2 of 2: cystathionine gamma-lyase (EC 4.4.1.1); homocysteine desulfhydrase (EC 4.4.1.2). Genes: ENSNMLG00000003004.1 (A0A8C6SBV9)
  L,L-cystathionine + H2O = 2-oxobutanoate + L-cysteine + NH4(+) [RHEA:14005]
  L-homoserine = 2-oxobutanoate + NH4(+) [RHEA:24923]
  L-homocysteine + H2O = 2-oxobutanoate + hydrogen sulfide + NH4(+) + H(+) [RHEA:14501]
  L-cysteine + H2O = hydrogen sulfide + pyruvate + NH4(+) + H(+) [RHEA:24931]
  L-selenocystathionine + H2O = L-selenocysteine + 2-oxobutanoate + NH4(+) [RHEA:31151]
Step 2 of 2: cystathionine gamma-lyase (EC 4.4.1.1); homocysteine desulfhydrase (EC 4.4.1.2). Genes: ENSNMLG00000003004.1 (A0A8C6SAI2)
  L,L-cystathionine + H2O = 2-oxobutanoate + L-cysteine + NH4(+) [RHEA:14005]
  L-homoserine = 2-oxobutanoate + NH4(+) [RHEA:24923]
  L-cysteine + H2O = hydrogen sulfide + pyruvate + NH4(+) + H(+) [RHEA:24931]
  L-homocysteine + H2O = 2-oxobutanoate + hydrogen sulfide + NH4(+) + H(+) [RHEA:14501]
  L-selenocystathionine + H2O = L-selenocysteine + 2-oxobutanoate + NH4(+) [RHEA:31151]
Step 2 of 2: cystathionine gamma-lyase (EC 4.4.1.1); homocysteine desulfhydrase (EC 4.4.1.2). Genes: ENSNMLG00000003004.1 (A0A8C6SDJ5)
  L,L-cystathionine + H2O = 2-oxobutanoate + L-cysteine + NH4(+) [RHEA:14005]
  L-cysteine + H2O = hydrogen sulfide + pyruvate + NH4(+) + H(+) [RHEA:24931]
  L-homocysteine + H2O = 2-oxobutanoate + hydrogen sulfide + NH4(+) + H(+) [RHEA:14501]
  L-homoserine = 2-oxobutanoate + NH4(+) [RHEA:24923]
  L-selenocystathionine + H2O = L-selenocysteine + 2-oxobutanoate + NH4(+) [RHEA:31151]
Step 2 of 2: cystathionine gamma-lyase (EC 4.4.1.1); homocysteine desulfhydrase (EC 4.4.1.2). Genes: ENSNMLG00000003004.1 (A0A8C6SC59)
  L,L-cystathionine + H2O = 2-oxobutanoate + L-cysteine + NH4(+) [RHEA:14005]
  L-cysteine + H2O = hydrogen sulfide + pyruvate + NH4(+) + H(+) [RHEA:24931]
  L-homoserine = 2-oxobutanoate + NH4(+) [RHEA:24923]
  L-homocysteine + H2O = 2-oxobutanoate + hydrogen sulfide + NH4(+) + H(+) [RHEA:14501]
  L-selenocystathionine + H2O = L-selenocysteine + 2-oxobutanoate + NH4(+) [RHEA:31151]
